One subsystem of EMBL GEMs Mycobacterium elephantis Lipa, a genome-scale metabolic model of Mycobacterium elephantis Lipa: 17 reactions and 18 genes.
The model file names no subsystems; reactions are grouped by the subsystem or pathway that their identifiers have in BiGG, VMH, KEGG or MetaCyc, so a group may be only a fragment of its pathway.

- H2O + (S)-3-Hydroxyisobutyryl-CoA -> CoA + H+ + 3-Hydroxy-2-methylpropanoate in the cytosol. 3-hydroxyisobutyryl-CoA hydrolase (EC 3.1.2.4), encoded by WP_046750458.1.
- NAD+ + 3-Hydroxy-2-methylpropanoate -> H+ + NADH + (S)-Methylmalonate semialdehyde in the cytosol. 3-hydroxyisobutyrate dehydrogenase (EC 1.1.1.35), encoded by WP_046750989.1.
- H+ + 2 Pyruvate -> (S)-2-Acetolactate + CO2 in the cytosol. Acetolactate synthase (EC 2.2.1.6), encoded by WP_084730352.1 or (ilvN [WP_046751341_1] and ABQF28_RS12765 [WP_046751342_1]) or (ilvN [WP_046751341_1] and ABQF28_RS21525 [WP_046752232_1]) or (ilvN [WP_046751341_1] and WP_084730352.1).
- O2 + 2 Isobutyryl-CoA -> 2 H2O + 2 2-Methylprop-2-enoyl-CoA in the cytosol. Acyl CoA dehydrogenase  isobutyryl CoA (EC 1.3.99.2), encoded by WP_046753006.1 or ABQF28_RS20705 [WP_046753871_1].
- (R)-2,3-Dihydroxy-3-methylbutanoate -> 3-Methyl-2-oxobutanoate + H2O in the cytosol. Dihydroxy-acid dehydratase (2,3-dihydroxy-3-methylbutanoate) (EC 4.2.1.9), encoded by ABQF28_RS05235 [WP_046752515_1] or ilvD [WP_046752612_1].
- 3-Methyl-2-oxobutanoate + Acetyl-CoA + H2O -> 3-Carboxy-3-hydroxy-4-methylpentanoate + CoA + H+ in the cytosol. 2-isopropylmalate synthase (EC 2.3.3.13), encoded by WP_046750682.1.
- 2-Isopropylmaleate + H2O <-> 3-Carboxy-3-hydroxy-4-methylpentanoate in the cytosol. 2-isopropylmalate hydratase (EC 4.2.1.33), encoded by leuD [WP_046751333_1] and WP_046751334.1.
- 2-Oxoglutarate + L-Valine <-> 3-Methyl-2-oxobutanoate + L-Glutamate in the cytosol. Valine transaminase (EC 2.6.1.6), encoded by WP_046754014.1.
- 2-Oxoglutarate + L-Isoleucine <-> (S)-3-Methyl-2-oxopentanoate + L-Glutamate in the cytosol. Isoleucine transaminase (EC 2.6.1.42), encoded by WP_046754014.1.
- 2-Oxoglutarate + L-Leucine <-> 4-Methyl-2-oxopentanoate + L-Glutamate in the cytosol. Leucine transaminase (EC 2.6.1.67), encoded by WP_046754014.1.
- 3-Carboxy-2-hydroxy-4-methylpentanoate + NAD+ -> 3-Carboxy-4-methyl-2-oxopentanoate + H+ + NADH in the cytosol. 3-isopropylmalate dehydrogenase (EC 1.1.1.85), encoded by WP_046751338.1.
- 3-Carboxy-4-methyl-2-oxopentanoate + H+ -> 4-Methyl-2-oxopentanoate + CO2 in the cytosol. 2-Oxo-4-methyl-3-carboxypentanoate decarboxylation (EC 1.1.1.85), spontaneous (no gene).
- 3-Carboxy-2-hydroxy-4-methylpentanoate <-> 2-Isopropylmaleate + H2O in the cytosol. 3-isopropylmalate dehydratase (EC 4.2.1.33), encoded by leuD [WP_046751333_1] and WP_046751334.1.
- L-Threonine -> 2-Oxobutanoate + Ammonium in the cytosol. L-threonine deaminase (EC 4.3.1.19), encoded by WP_046751126.1 or WP_046754824.1.
- 2-Oxobutanoate + H+ + Pyruvate -> (S)-2-Aceto-2-hydroxybutanoate + CO2 in the cytosol. 2-aceto-2-hydroxybutanoate synthase (EC 2.2.1.6), no gene assigned.
- (S)-2-Aceto-2-hydroxybutanoate + H+ + NADPH <-> (R)-2,3-Dihydroxy-3-methylpentanoate + NADP+ in the cytosol. Ketol-acid reductoisomerase (2-Acetolactate) (EC 1.1.1.86), encoded by WP_046751340.1.
- (R)-2,3-Dihydroxy-3-methylpentanoate -> (S)-3-Methyl-2-oxopentanoate + H2O in the cytosol. Dihydroxy-acid dehydratase (2,3-dihydroxy-3-methylpentanoate) (EC 4.2.1.9), encoded by ABQF28_RS05235 [WP_046752515_1].

Genes: WP_046750458.1, WP_084730352.1, ilvN, ABQF28_RS12765, ABQF28_RS21525, WP_046753006.1, ABQF28_RS20705, ABQF28_RS05235, ilvD, WP_046750989.1, WP_046754014.1, WP_046751338.1, leuD, WP_046751334.1, WP_046750682.1, WP_046751340.1, WP_046751126.1, WP_046754824.1

Subsystem: Valine, leucine, and isoleucine metabolism